One subsystem of EMBL GEMs Dinoroseobacter shibae DFL 12 DSM 16493, a genome-scale metabolic model of Dinoroseobacter shibae DFL 12 DSM 16493: 12 reactions and 17 genes.
The model file names no subsystems; reactions are grouped by the subsystem or pathway that their identifiers have in BiGG, VMH, KEGG or MetaCyc, so a group may be only a fragment of its pathway.

1. D-alanine-D-alanine dipeptidase, EC 3.4.13.22
   D-Alanyl-D-alanine + H2O => 2 D-Alanine  (cytosol)
   Genes: WP_012179809.1

2. Murein D,D-endopeptidase (murein5px4p) (periplasm)
   H2O + Two disacharide linked murein units, pentapeptide crosslinked tetrapeptide (A2pm->D-ala) (middle of chain) => Two linked disacharide pentapeptide and tetrapeptide murein units (uncrosslinked, middle of chain)  (periplasm)
   Genes: WP_012178875.1 or WP_012179998.1

3. Murein D,D-endopeptidase (murein4px4px4p) (periplasm)
   H2O + Three disacharide linked murein units (tetrapeptide crosslinked tetrapeptide (A2pm->D-ala) & tetrapeptide corsslinked tetrapeptide (A2pm->D-ala)) (middle of chain) => Three disacharide linked murein units (tetrapeptide crosslinked tetrapeptide (A2pm->D-ala), one uncrosslinked tetrapaptide) (middle of chain)  (periplasm)
   Genes: WP_012178875.1 or WP_012179998.1

4. Murein lytic transglycosylase (murein4px4p4p) (periplasm)
   Three disacharide linked murein units (tetrapeptide crosslinked tetrapeptide (A2pm->D-ala), one uncrosslinked tetrapaptide) (middle of chain) => N-Acetyl-D-glucosamine(anhydrous)N-Acetylmuramyl-tetrapeptide + Two disacharide linked murein units, tetrapeptide corsslinked tetrapeptide (A2pm->D-ala) (middle of chain)  (periplasm)
   Genes: WP_012176698.1 or WP_012176832.1 or WP_012178277.1 or WP_012178536.1 or WP_012178806.1 or WP_012180101.1 or WP_044029513.1

5. N-Acetyl-D-glucosamine(anhydrous)N-Acetylmuramyl-tetrapeptide amidase (periplasm)
   N-Acetyl-D-glucosamine(anhydrous)N-Acetylmuramyl-tetrapeptide + H2O => L-alanine-D-glutamate-meso-2,6-diaminoheptanedioate-D-alanine + N-Acetyl-D-glucosamine(anhydrous)N-Acetylmuramic acid  (periplasm)
   Genes: WP_050757880.1

6. Murein D,D-endopeptidase (murein4px4p) (periplasm)
   H2O + Two disacharide linked murein units, tetrapeptide corsslinked tetrapeptide (A2pm->D-ala) (middle of chain) => Two linked disacharide tetrapeptide murein units (uncrosslinked, middle of chain)  (periplasm)
   Genes: WP_012178875.1 or WP_012179998.1

7. Murein lytic transglycosylase (murein4p4p) (periplasm)
   Two linked disacharide tetrapeptide murein units (uncrosslinked, middle of chain) => 2 N-Acetyl-D-glucosamine(anhydrous)N-Acetylmuramyl-tetrapeptide  (periplasm)
   Genes: WP_012176698.1 or WP_012176832.1 or WP_012178277.1 or WP_012178536.1 or WP_012178806.1 or WP_012180101.1 or WP_044029513.1

8. Murein L,D-endopeptidase (murein3px3p) (periplasm)
   H2O + Two disacharide linked murein units, tripeptide crosslinked tripeptide (A2pm->A2pm) (middle of chain) => Two linked disacharide tripeptide murein units (uncrosslinked, middle of chain)  (periplasm)
   Genes: WP_007803467.1 or WP_012177040.1 or WP_012177041.1 or WP_012177318.1 or WP_012177848.1 or WP_012180127.1

9. Murein lytic transglycosylase (murein3p3p) (periplasm)
   Two linked disacharide tripeptide murein units (uncrosslinked, middle of chain) => 2 N-Acetyl-D-glucosamine(anhydrous)N-Acetylmuramyl-tripeptide  (periplasm)
   Genes: WP_012176698.1 or WP_012176832.1 or WP_012178277.1 or WP_012178536.1 or WP_012178806.1 or WP_012180101.1 or WP_044029513.1

10. N-Acetyl-D-glucosamine(anhydrous)N-Acetylmuramyl-tripeptide amidase (periplasm)
   N-Acetyl-D-glucosamine(anhydrous)N-Acetylmuramyl-tripeptide + H2O => L-alanine-D-glutamate-meso-2,6-diaminoheptanedioate + N-Acetyl-D-glucosamine(anhydrous)N-Acetylmuramic acid  (periplasm)
   Genes: WP_050757880.1

11. Murein L,D-endopeptidase (murein5px3p) (periplasm)
   H2O + Two disacharide linked murein units, pentapeptide corsslinked tripeptide (A2pm->A2pm) (middle of chain) => Two linked disacharide pentapeptide and tripeptide murein units (uncrosslinked, middle of chain)  (periplasm)
   Genes: WP_007803467.1 or WP_012177040.1 or WP_012177041.1 or WP_012177318.1 or WP_012177848.1 or WP_012180127.1

12. Murein lytic transglycosylase (murein4p3p) (periplasm)
   Two linked disacharide tetrapeptide and tripeptide murein units (uncrosslinked, middle of chain) => N-Acetyl-D-glucosamine(anhydrous)N-Acetylmuramyl-tripeptide + N-Acetyl-D-glucosamine(anhydrous)N-Acetylmuramyl-tetrapeptide  (periplasm)
   Genes: WP_012176698.1 or WP_012176832.1 or WP_012178277.1 or WP_012178536.1 or WP_012178806.1 or WP_012180101.1 or WP_044029513.1

Genes: WP_050757880.1, WP_012179809.1, WP_012178875.1, WP_012179998.1, WP_007803467.1, WP_012177040.1, WP_012177041.1, WP_012177318.1, WP_012177848.1, WP_012180127.1, WP_012176698.1, WP_012176832.1, WP_012178277.1, WP_012178536.1, WP_012178806.1, WP_012180101.1, WP_044029513.1

Subsystem: Murein Recycling